# Cell cycle organisation > organellar DNA replication > DNA recombination > Holliday junction resolvase (MOC1)

Organism: Dioscorea dumetorum
Source: MapMan bin assignment (PLAZA 5.0)

Genes assigned to this bin (1):
- DDU524G0169

Identifier: 13.5.7.3
Parent bin: Cell cycle organisation > organellar DNA replication > DNA recombination
